UDP-alpha-D-glucuronate biosynthesis in Corynebacterium glaucum

Class: Nucleotide-sugar biosynthesis. Proteins placed by automatic annotation (unreviewed entries).

Sub-pathway: UDP-alpha-D-glucuronate from UDP-alpha-D-glucose
Step 1 of 1: UDP-glucose 6-dehydrogenase (EC 1.1.1.22). Genes: tuaD (CGLAU_11305, A0A1Q2HZD6)
  UDP-alpha-D-glucose + 2 NAD(+) + H2O = UDP-alpha-D-glucuronate + 2 NADH + 3 H(+) [RHEA:23596]
